L-tyrosine biosynthesis in Streptomyces niveus

Class: Amino-acid biosynthesis. Proteins placed by automatic annotation (unreviewed entries).

Sub-pathway: (4-hydroxyphenyl)pyruvate from prephenate (NAD(+) route)
Step 1 of 1: prephenate dehydrogenase (EC 1.3.1.12). Genes: BBN63_27735 (A0A1U9QZ90)
  prephenate + NAD(+) = 3-(4-hydroxyphenyl)pyruvate + CO2 + NADH [RHEA:13869]
